Pathway: Phenylalanine, tyrosine and tryptophan biosynthesis - Acididesulfobacillus acetoxydans
KEGG pathway aacx00400
Organism: Acididesulfobacillus acetoxydans (Prokaryotes > Bacteria > Clostridia > Acididesulfobacillus)
Projected from a reference pathway through KEGG orthologs, so not all of it need apply to this organism.
Class: Metabolism > Amino acid metabolism

## Tryptophan biosynthesis, chorismate => tryptophan (module M00023, complete in this genome)
(1) Chorismate => Anthranilate. Chorismate + Ammonia <=> Anthranilate + Pyruvate + H2O (R00985, EC 4.1.3.27). Catalysed by anthranilate synthase component I: DEACI_2718; anthranilate synthase component II: DEACI_2717. Alternatively: Chorismate + L-Glutamine <=> Anthranilate + Pyruvate + L-Glutamate (R00986, EC 4.1.3.27). Catalysed by anthranilate synthase component I: DEACI_2718; anthranilate synthase component II: DEACI_2717.
(2) Anthranilate <=> N-(5-Phospho-D-ribosyl)anthranilate. N-(5-Phospho-D-ribosyl)anthranilate + Diphosphate <=> Anthranilate + 5-Phospho-alpha-D-ribose 1-diphosphate (R01073, EC 2.4.2.18). Catalysed by anthranilate phosphoribosyltransferase: DEACI_2716.
(3) N-(5-Phospho-D-ribosyl)anthranilate <=> 1-(2-Carboxyphenylamino)-1-deoxy-D-ribulose 5-phosphate (R03509, EC 5.3.1.24). Catalysed by phosphoribosylanthranilate isomerase: DEACI_2743.
(4) 1-(2-Carboxyphenylamino)-1-deoxy-D-ribulose 5-phosphate <=> Indoleglycerol phosphate. 1-(2-Carboxyphenylamino)-1-deoxy-D-ribulose 5-phosphate <=> Indoleglycerol phosphate + CO2 + H2O (R03508, EC 4.1.1.48). Catalysed by indole-3-glycerol phosphate synthase: DEACI_2744.
(5) Indoleglycerol phosphate <=> L-Tryptophan. L-Serine + Indoleglycerol phosphate <=> L-Tryptophan + D-Glyceraldehyde 3-phosphate + H2O (R02722, EC 4.2.1.20). Catalysed by tryptophan synthase alpha chain: DEACI_2714; tryptophan synthase beta chain: DEACI_2715.

## Shikimate pathway, phosphoenolpyruvate + erythrose-4P => chorismate (module M00022, partly present)
(1) Phosphoenolpyruvate + D-Erythrose 4-phosphate => 2-Dehydro-3-deoxy-D-arabino-heptonate 7-phosphate. Phosphoenolpyruvate + D-Erythrose 4-phosphate + H2O <=> 2-Dehydro-3-deoxy-D-arabino-heptonate 7-phosphate + Orthophosphate (R01826, EC 2.5.1.54). Catalysed by 3-deoxy-7-phosphoheptulonate synthase: DEACI_2713, DEACI_4164.
(2) 2-Dehydro-3-deoxy-D-arabino-heptonate 7-phosphate => 3-Dehydroquinate. 2-Dehydro-3-deoxy-D-arabino-heptonate 7-phosphate <=> 3-Dehydroquinate + Orthophosphate (R03083, EC 4.2.3.4). Catalysed by 3-dehydroquinate synthase: DEACI_2255.
(3) 3-Dehydroquinate <=> 3-Dehydroshikimate. 3-Dehydroquinate <=> 3-Dehydroshikimate + H2O (R03084, EC 4.2.1.10). Catalysed by 3-dehydroquinate dehydratase I: DEACI_2269.
(4) 3-Dehydroshikimate <=> Shikimate. Reaction R02413. No gene is listed for this step.
(5) Shikimate => Shikimate 3-phosphate. Reaction R02412. No gene is listed for this step.
(6) Shikimate 3-phosphate <=> 5-O-(1-Carboxyvinyl)-3-phosphoshikimate. Phosphoenolpyruvate + Shikimate 3-phosphate <=> Orthophosphate + 5-O-(1-Carboxyvinyl)-3-phosphoshikimate (R03460, EC 2.5.1.19). Catalysed by 3-phosphoshikimate 1-carboxyvinyltransferase: DEACI_2711.
(7) 5-O-(1-Carboxyvinyl)-3-phosphoshikimate => Chorismate. 5-O-(1-Carboxyvinyl)-3-phosphoshikimate <=> Chorismate + Orthophosphate (R01714, EC 4.2.3.5). Catalysed by chorismate synthase: DEACI_2254.

## Phenylalanine biosynthesis, chorismate => phenylpyruvate => phenylalanine (module M00024, partly present)
(1) Chorismate <=> Prephenate (R01715, EC 5.4.99.5). Catalysed by chorismate mutase: DEACI_2719; chorismate mutase: DEACI_2696; chorismate mutase / prephenate dehydratase: DEACI_1028.
(2) Prephenate => Phenylpyruvate. Prephenate <=> Phenylpyruvate + H2O + CO2 (R01373, EC 4.2.1.51). Catalysed by prephenate dehydratase: DEACI_1728; chorismate mutase / prephenate dehydratase: DEACI_1028.
(3) Phenylpyruvate <=> L-Phenylalanine. L-Phenylalanine + 2-Oxoglutarate <=> Phenylpyruvate + L-Glutamate (R00694, EC 2.6.1.1, 2.6.1.9). Catalysed by histidinol-phosphate aminotransferase: DEACI_3083; aspartate aminotransferase: DEACI_2141.

## Tyrosine biosynthesis, chorismate => HPP => tyrosine (module M00025, partly present)
(1) Chorismate <=> Prephenate. Reaction R01715 (DEACI_2719, DEACI_2696, DEACI_1028), as in step 1 of module M00024.
(2) Prephenate <=> 3-(4-Hydroxyphenyl)pyruvate. Prephenate + NAD+ <=> 3-(4-Hydroxyphenyl)pyruvate + CO2 + NADH + H+ (R01728, EC 1.3.1.12). Catalysed by prephenate dehydrogenase: DEACI_2712.
(3) 3-(4-Hydroxyphenyl)pyruvate <=> L-Tyrosine. L-Tyrosine + 2-Oxoglutarate <=> 3-(4-Hydroxyphenyl)pyruvate + L-Glutamate (R00734, EC 2.6.1.1, 2.6.1.9). Catalysed by histidinol-phosphate aminotransferase: DEACI_3083; aspartate aminotransferase: DEACI_2141.

## Further reactions
L-Arogenate => L-Phenylalanine. L-Arogenate <=> L-Phenylalanine + H2O + CO2 (R00691, EC 4.2.1.51). Catalysed by prephenate dehydratase: DEACI_1728; chorismate mutase / prephenate dehydratase: DEACI_1028.
Indoleglycerol phosphate <=> Indole. Indoleglycerol phosphate <=> Indole + D-Glyceraldehyde 3-phosphate (R02340, EC 4.2.1.20). Catalysed by tryptophan synthase alpha chain: DEACI_2714; tryptophan synthase beta chain: DEACI_2715.
Indole => L-Tryptophan. L-Serine + Indole <=> L-Tryptophan + H2O (R00674, EC 4.2.1.20). Catalysed by tryptophan synthase alpha chain: DEACI_2714; tryptophan synthase beta chain: DEACI_2715.

## Modules complete in this genome
Tryptophan biosynthesis, chorismate => tryptophan (M00023)
